One subsystem of EMBL GEMs Ralstonia solanacearum GMI1000, a genome-scale metabolic model of Ralstonia solanacearum GMI1000: 4 reactions and 2 genes.
The model file names no subsystems; reactions are grouped by the subsystem or pathway that their identifiers have in BiGG, VMH, KEGG or MetaCyc, so a group may be only a fragment of its pathway.

- 5 L Glutamyl L alanine -> L-Alanine + 5-Oxoproline in the cytosol. GGLUCT2, no gene assigned.
- ATP + CoA + Phthiocerol precursor -> AMP + Diphosphate + Phthiocerol precursor bound coenzyme A in the cytosol. FACOALPREPH, encoded by WP_011004085.1.
- Acyl carrier protein + Phthiocerol precursor bound coenzyme A <-> CoA + Phthiocerol precursor bound ACP in the cytosol. PREPTTA, no gene assigned.
- H2O + Phthiocerol precursor bound ACP -> Acyl carrier protein + H+ + Phthiocerol precursor in the cytosol. PREPHACPH, encoded by WP_011001742.1.

Subsystem: Membrane Metabolism